# Staphylococcus haemolyticus SE3.9

Carbohydrate-active enzymes of this genome, by CAZy family (locus or protein name [GenBank protein]).
Taxonomy ID: 1283
Lineage: cellular organisms; Bacteria; Bacillati; Bacillota; Bacilli; Caryophanales; Staphylococcaceae; Staphylococcus
Glycoside Hydrolases (GH) in 12 proteins; GlycosylTransferases (GT) in 20 proteins; Carbohydrate Esterases (CE) in 1 proteins; Carbohydrate-Binding Modules (CBM) in 4 proteins

GH1 (1): RES7_003385 (LacG) [QUX19966.1]
GH13 (2): RES7_010845 (TreC) [QUX19853.1]; RES7_006325 [QUX19029.1]
GH25 (1): RES7_011130 [QUX19903.1]
GH32 (1): RES7_004110 [QUX18645.1]
GH73 (4): RES7_008375 [QUX19416.1]; RES7_005090 [QUX18795.1]; RES7_002940 [QUX18440.1]; RES7_001155 [QUX18121.1]
GH170 (1): RES7_002900 [QUX18434.1]
GHnc (2): RES7_003850 [QUX18603.1]; RES7_002390 [QUX18339.1]
GT2 (4): RES7_009825 [QUX19683.1]; RES7_009800 [QUX19678.1]; RES7_009510 [QUX19622.1]; RES7_000290 [QUX17974.1]
GT4 (7): RES7_009805 [QUX19679.1]; RES7_001350 [QUX18157.1]; RES7_002660 [QUX18386.1]; RES7_001060 (GtfA) [QUX18104.1]; RES7_001355 (fragment) [QUX18158.1]; RES7_001765 [QUX18228.1]; RES7_006535 (BshA) [QUX19070.1]
GT8 (1): RES7_001065 (GtfB) [QUX18105.1]
GT26 (1): RES7_009845 [QUX19686.1]
GT28 (2): RES7_008510 [QUX19439.1]; RES7_006715 [QUX19104.1]
GT51 (3): RES7_005290 [QUX19978.1]; RES7_004600 (SgtB) [QUX18737.1]; RES7_006575 [QUX19078.1]
GT119 (2): RES7_008070 [QUX19995.1]; RES7_003905 [QUX18612.1]
CE9 (1): RES7_000805 (NagA) [QUX18060.1]
CBM50 (2): RES7_009260 [QUX19576.1]; RES7_006435 (EbpS) [QUX19051.1]
CBM50+CBM50 (1): RES7_009700 [QUX19658.1]
CBM50+CBM50+CBM50 (1): RES7_010900 [QUX19863.1]